Riboflavin metabolism in Chryseobacterium indologenes CI 885
Subsystem of EMBL GEMs Chryseobacterium indologenes CI 885, a genome-scale metabolic model of Chryseobacterium indologenes CI 885. It holds 3 reactions and 4 genes.
The model file names no subsystems; reactions are grouped by the subsystem or pathway that their identifiers have in BiGG, VMH, KEGG or MetaCyc, so a group may be only a fragment of its pathway.

- FMN + H2O -> Phosphate + Riboflavin in the cytosol. ACP1 FMN (EC 3.1.3.2), encoded by WP_062700542.1.
- GTP + 3 H2O -> Formate + 2 H+ + Diphosphate + 2 5 Diamino 6 hydroxy 4 5 phosphoribosylamino pyrimidine in the cytosol. GTP cyclohydrolase II, encoded by WP_062697808.1 or WP_062701604.1.
- H+ + H2O + 2 5 Diamino 6 hydroxy 4 5 phosphoribosylamino pyrimidine -> 5-Amino-6-(5'-phosphoribosylamino)uracil + Ammonium in the cytosol. Diaminohydroxyphosphoribosylaminopyrimidine deaminase, encoded by WP_062702173.1.

Genes: WP_062700542.1, WP_062702173.1, WP_062697808.1, WP_062701604.1